One subsystem of AGORA2 Gorillibacterium timonense CSUR P2011, a genome-scale metabolic model of Gorillibacterium timonense CSUR P2011, version 2.01: 3 reactions and 6 genes.
Reactions are grouped by the subsystem they have in other AGORA2 strains.

- Acetyl-CoA + ATP + Bicarbonate -> ADP + H+ + Malonyl-CoA + phosphate in the cytoplasm. Acetyl Coenzyme A Carboxylase (EC 6.4.1.2), encoded by BN2684_RS17260 or BN2684_RS17255.
- acyl carrier protein + Malonyl-CoA <-> CoA + Malonyl-[acyl-carrier protein] in the cytoplasm. Malonyl Coenzyme A-Acp Transacylase (EC 2.3.1.85), encoded by BN2684_RS18240 or BN2684_RS20100 or BN2684_RS18225 or BN2684_RS20110.
- acyl carrier protein + Acetyl-CoA <-> Acetyl-ACP + CoA in the cytoplasm. Acetyl Coenzyme A Acp Transacylase (EC 2.3.1.38), encoded by BN2684_RS20110.

Genes: BN2684_RS17260, BN2684_RS17255, BN2684_RS20110, BN2684_RS18240, BN2684_RS20100, BN2684_RS18225

Subsystem: Fatty acid oxidation